MapMan bin: Coenzyme metabolism > FMN/FAD biosynthesis
Species: Oryza sativa ssp. indica
Database: MapMan bin assignment (PLAZA 5.0)
Identifier: 7.10
Parent bin: Coenzyme metabolism
Child terms with annotated genes: Coenzyme metabolism > FMN/FAD biosynthesis > ribitol kinase (1); Coenzyme metabolism > FMN/FAD biosynthesis > FMN hydrolase (1); Coenzyme metabolism > FMN/FAD biosynthesis > FAD synthetase (RibF) (1); Coenzyme metabolism > FMN/FAD biosynthesis > FAD pyrophosphatase (1); Coenzyme metabolism > FMN/FAD biosynthesis > monofunctional GTP cyclohydrolase II (RibA) (1); Coenzyme metabolism > FMN/FAD biosynthesis > bifunctional GTP cyclohydrolase II (RibA) and DHBP synthase (RibB) (2); Coenzyme metabolism > FMN/FAD biosynthesis > pyrimidine deaminase (PyrD) (2); Coenzyme metabolism > FMN/FAD biosynthesis > pyrimidine reductase (PyrR) (1); Coenzyme metabolism > FMN/FAD biosynthesis > pyrimidine phosphatase (PyrP) (2); Coenzyme metabolism > FMN/FAD biosynthesis > lumazine synthase (RibE) (1); Coenzyme metabolism > FMN/FAD biosynthesis > riboflavin synthase (RibC) (1); Coenzyme metabolism > FMN/FAD biosynthesis > riboflavin kinase (2)

Coenzyme metabolism > FMN/FAD biosynthesis > ribitol kinase (1):
OsR498G0203082900.01

Coenzyme metabolism > FMN/FAD biosynthesis > FMN hydrolase (1):
OsR498G1119875900.01

Coenzyme metabolism > FMN/FAD biosynthesis > FAD synthetase (RibF) (1):
OsR498G0307223600.01

Coenzyme metabolism > FMN/FAD biosynthesis > FAD pyrophosphatase (1):
OsR498G0917928000.01

Coenzyme metabolism > FMN/FAD biosynthesis > monofunctional GTP cyclohydrolase II (RibA) (1):
OsR498G0510990000.01

Coenzyme metabolism > FMN/FAD biosynthesis > bifunctional GTP cyclohydrolase II (RibA) and DHBP synthase (RibB) (2):
- OsR498G0204155800.01
- OsR498G0816327100.01

Coenzyme metabolism > FMN/FAD biosynthesis > pyrimidine deaminase (PyrD) (2):
OsR498G0407641200.01 OsR498G0305124300.01

Coenzyme metabolism > FMN/FAD biosynthesis > pyrimidine reductase (PyrR) (1):
OsR498G0203786400.01

Coenzyme metabolism > FMN/FAD biosynthesis > pyrimidine phosphatase (PyrP) (2):
- OsR498G0409059700.01
- OsR498G0917971500.01

Coenzyme metabolism > FMN/FAD biosynthesis > lumazine synthase (RibE) (1):
OsR498G0408831800.01

Coenzyme metabolism > FMN/FAD biosynthesis > riboflavin synthase (RibC) (1):
OsR498G1221786300.01

Coenzyme metabolism > FMN/FAD biosynthesis > riboflavin kinase (2):
- OsR498G1018390400.01
- OsR498G1018862400.01
